RNA processing > pre-RNA splicing > spliceosome-associated non-snRNP MOS4-associated complex (MAC) > associated components > component CWC15
Lotus japonicus, MapMan bin assignment (MapMan store resource 543)

Identifier: 16.1.3.2.12
Parent bin: RNA processing > pre-RNA splicing > spliceosome-associated non-snRNP MOS4-associated complex (MAC) > associated components

Genes assigned to this bin (2):
- lotjagi1g1v0275500
- lotjagi4g1v0203400
